L-arginine biosynthesis in Parageobacillus thermantarcticus

Class: Amino-acid biosynthesis. Proteins placed by automatic annotation (unreviewed entries).

Sub-pathway: N(2)-acetyl-L-ornithine from L-glutamate
Step 1 of 4: amino-acid N-acetyltransferase (EC 2.3.1.1); glutamate N-acetyltransferase (EC 2.3.1.35). Genes: argJ (SAMN05192569_100590, A0A1I0SUH7)
  L-glutamate + acetyl-CoA = N-acetyl-L-glutamate + CoA + H(+) [RHEA:24292]
  N(2)-acetyl-L-ornithine + L-glutamate = N-acetyl-L-glutamate + L-ornithine [RHEA:15349]
Step 2 of 4: acetylglutamate kinase (EC 2.7.2.8); acetylornithine transaminase (EC 2.6.1.11). Genes: argB (SAMN05192569_100589, A0A1I0SUD7)
  N-acetyl-L-glutamate + ATP = N-acetyl-L-glutamyl 5-phosphate + ADP [RHEA:14629]
  N(2)-acetyl-L-ornithine + 2-oxoglutarate = N-acetyl-L-glutamate 5-semialdehyde + L-glutamate [RHEA:18049]
Step 3 of 4: N-acetyl-gamma-glutamyl-phosphate reductase (EC 1.2.1.38). Genes: argC (SAMN05192569_100591, A0A1I0SWL1)
  N-acetyl-L-glutamate 5-semialdehyde + phosphate + NADP(+) = N-acetyl-L-glutamyl 5-phosphate + NADPH + H(+) [RHEA:21588]

Sub-pathway: carbamoyl phosphate from bicarbonate
Step 1 of 1: carbamoyl-phosphate synthase (glutamine-hydrolyzing) (EC 6.3.5.5). Genes: carA (SAMN05192569_100588, A0A1I0SUS3), carA (SAMN05192569_10128, A0A1I0T3U5)
  hydrogencarbonate + L-glutamine + 2 ATP + H2O = carbamoyl phosphate + L-glutamate + 2 ADP + phosphate + 2 H(+) [RHEA:18633]
  L-glutamine + H2O = L-glutamate + NH4(+) [RHEA:15889]
Step 1 of 1: carbamoyl-phosphate synthase (glutamine-hydrolyzing) (EC 6.3.5.5); carbamoyl-phosphate synthase (ammonia) (EC 6.3.4.16). Genes: carB (SAMN05192569_100587, A0A1I0SUD4), carB (SAMN05192569_10127, A0A1I0T5V9)
  hydrogencarbonate + L-glutamine + 2 ATP + H2O = carbamoyl phosphate + L-glutamate + 2 ADP + phosphate + 2 H(+) [RHEA:18633]
  hydrogencarbonate + NH4(+) + 2 ATP = carbamoyl phosphate + 2 ADP + phosphate + 2 H(+) [RHEA:18029]

Sub-pathway: L-arginine from L-ornithine and carbamoyl phosphate
Step 2 of 3: argininosuccinate synthase (EC 6.3.4.5). Genes: argG (SAMN05192569_1001321, A0A1I0SIS7)
  L-citrulline + L-aspartate + ATP = 2-(N(omega)-L-arginino)succinate + AMP + diphosphate + H(+) [RHEA:10932]
Step 3 of 3: argininosuccinate lyase (EC 4.3.2.1). Genes: argH (SAMN05192569_1001320, A0A1I0SIT8)
  2-(N(omega)-L-arginino)succinate = fumarate + L-arginine [RHEA:24020]

Not placed at a step:
Other members. Genes: argR (SAMN05192569_100843, A0A1I0SZD2)
